Pathway: Folate biosynthesis - Paenibacillus lautus
KEGG pathway plw00790
Organism: Paenibacillus lautus (Prokaryotes > Bacteria > Bacilli > Paenibacillus)
Derived from the reference map by orthology, which does not show that the pathway is active here.
Class: Metabolism > Metabolism of cofactors and vitamins

PreQ1 biosynthesis, GTP => 7-Aminomethyl-7-deazaguanine (module M00988, complete in this genome)
(1) GTP => Formamidopyrimidine nucleoside triphosphate. GTP + H2O <=> Formamidopyrimidine nucleoside triphosphate (R00428, EC 3.5.4.16). Catalysed by GTP cyclohydrolase IA: folE (D5F53_25305).
(2) Formamidopyrimidine nucleoside triphosphate => 2,5-Diaminopyrimidine nucleoside triphosphate. Formamidopyrimidine nucleoside triphosphate + H2O <=> 2,5-Diaminopyrimidine nucleoside triphosphate + Formate (R05046, EC 3.5.4.16). Catalysed by GTP cyclohydrolase IA: folE.
(3) 2,5-Diaminopyrimidine nucleoside triphosphate <=> 2,5-Diamino-6-(5'-triphosphoryl-3',4'-trihydroxy-2'-oxopentyl)-amino-4-oxopyrimidine (R05048, EC 3.5.4.16). Catalysed by GTP cyclohydrolase IA: folE.
(4) 2,5-Diamino-6-(5'-triphosphoryl-3',4'-trihydroxy-2'-oxopentyl)-amino-4-oxopyrimidine => 7,8-Dihydroneopterin 3'-triphosphate. 7,8-Dihydroneopterin 3'-triphosphate + H2O <=> 2,5-Diamino-6-(5'-triphosphoryl-3',4'-trihydroxy-2'-oxopentyl)-amino-4-oxopyrimidine (R04639, EC 3.5.4.16). Catalysed by GTP cyclohydrolase IA: folE.
(5) 7,8-Dihydroneopterin 3'-triphosphate => 6-Carboxy-5,6,7,8-tetrahydropterin. 7,8-Dihydroneopterin 3'-triphosphate + H2O <=> 6-Carboxy-5,6,7,8-tetrahydropterin + Acetaldehyde + Triphosphate (R09959, EC 4.1.2.50). Catalysed by 6-pyruvoyltetrahydropterin/6-carboxytetrahydropterin synthase: queD (D5F53_22535).
(6) 6-Carboxy-5,6,7,8-tetrahydropterin => 7-Carboxy-7-carbaguanine. 6-Carboxy-5,6,7,8-tetrahydropterin <=> 7-Carboxy-7-carbaguanine + Ammonia (R10002, EC 4.3.99.3). Catalysed by 7-carboxy-7-deazaguanine synthase: queE (D5F53_22540).
(7) 7-Carboxy-7-carbaguanine => 7-Cyano-7-carbaguanine. 2 ATP + Ammonia + 7-Carboxy-7-carbaguanine <=> 2 AMP + 2 Diphosphate + 7-Cyano-7-carbaguanine (R09978, EC 6.3.4.20). Catalysed by 7-cyano-7-deazaguanine synthase: queC (D5F53_22530).
(8) 7-Cyano-7-carbaguanine => 7-Aminomethyl-7-carbaguanine. 7-Aminomethyl-7-carbaguanine + 2 NADP+ <=> 7-Cyano-7-carbaguanine + 2 NADPH + 2 H+ (R07605, EC 1.7.1.13). Catalysed by 7-cyano-7-deazaguanine reductase: queF (D5F53_22545).

Molybdenum cofactor biosynthesis, GTP => molybdenum cofactor (module M00880, complete in this genome)
(1) GTP => (8S)-3',8-Cyclo-7,8-dihydroguanosine 5'-triphosphate. GTP + S-Adenosyl-L-methionine + Reduced acceptor <=> (8S)-3',8-Cyclo-7,8-dihydroguanosine 5'-triphosphate + 5'-Deoxyadenosine + L-Methionine + Acceptor (R09394, EC 4.1.99.22). Catalysed by GTP 3',8-cyclase: D5F53_08590, moaA (D5F53_32085).
(2) (8S)-3',8-Cyclo-7,8-dihydroguanosine 5'-triphosphate => Precursor Z. (8S)-3',8-Cyclo-7,8-dihydroguanosine 5'-triphosphate + H2O <=> Precursor Z + Diphosphate (R11372, EC 4.6.1.17). Catalysed by cyclic pyranopterin monophosphate synthase: moaC (D5F53_03465).
(3) Precursor Z => Molybdopterin. Precursor Z + 2 Thiocarboxy-[sulfur-carrier protein] <=> Molybdopterin + 2 Sulfur-carrier protein (R09395, EC 2.8.1.12). Catalysed by MoaE-MoaD fusion protein: moaD (D5F53_05075).
(4) Molybdopterin => Adenylated molybdopterin. ATP + Molybdopterin <=> Diphosphate + Adenylated molybdopterin (R09726, EC 2.7.7.75). Catalysed by molybdopterin adenylyltransferase: D5F53_09780; molybdopterin adenylyltransferase: D5F53_03470.
(5) Adenylated molybdopterin => Molybdoenzyme molybdenum cofactor. Adenylated molybdopterin + Molybdate <=> Molybdoenzyme molybdenum cofactor + AMP + H2O (R09735, EC 2.10.1.1). Catalysed by molybdopterin molybdotransferase: D5F53_17485.

Tetrahydrofolate biosynthesis, GTP => THF (module M00126, partly present)
(1) GTP => Formamidopyrimidine nucleoside triphosphate. Reaction R00428 (folE), as in step 1 of module M00988.
(2) Formamidopyrimidine nucleoside triphosphate => 2,5-Diaminopyrimidine nucleoside triphosphate. Reaction R05046 (folE), as in step 2 of module M00988.
(3) 2,5-Diaminopyrimidine nucleoside triphosphate => 2,5-Diamino-6-(5'-triphosphoryl-3',4'-trihydroxy-2'-oxopentyl)-amino-4-oxopyrimidine. Reaction R05048 (folE), as in step 3 of module M00988.
(4) 2,5-Diamino-6-(5'-triphosphoryl-3',4'-trihydroxy-2'-oxopentyl)-amino-4-oxopyrimidine => 7,8-Dihydroneopterin 3'-triphosphate. Reaction R04639 (folE), as in step 4 of module M00988.
(5) 7,8-Dihydroneopterin 3'-triphosphate => Dihydroneopterin phosphate. Reaction R04638. No gene is listed for this step.
(6) Dihydroneopterin phosphate => 7,8-Dihydroneopterin. Reaction R04621. No gene is listed for this step.
(7) 7,8-Dihydroneopterin => 6-(Hydroxymethyl)-7,8-dihydropterin. 7,8-Dihydroneopterin <=> Glycolaldehyde + 6-(Hydroxymethyl)-7,8-dihydropterin (R03504, EC 4.1.2.25). Catalysed by 7,8-dihydroneopterin aldolase/epimerase/oxygenase: folB (D5F53_29605).
(8) 6-(Hydroxymethyl)-7,8-dihydropterin => 6-Hydroxymethyl-7,8-dihydropterin diphosphate. ATP + 6-(Hydroxymethyl)-7,8-dihydropterin <=> AMP + 6-Hydroxymethyl-7,8-dihydropterin diphosphate (R03503, EC 2.7.6.3). Catalysed by 2-amino-4-hydroxy-6-hydroxymethyldihydropteridine diphosphokinase: folK (D5F53_29600).
(9) From the product of step 7: 6-(Hydroxymethyl)-7,8-dihydropterin => Dihydropteroate. 6-(Hydroxymethyl)-7,8-dihydropterin + 4-Aminobenzoate <=> Dihydropteroate + H2O (R03066, EC 2.5.1.15). Catalysed by dihydropteroate synthase: folP (D5F53_29610).
(10) From the product of step 8: 6-Hydroxymethyl-7,8-dihydropterin diphosphate => Dihydropteroate. 6-Hydroxymethyl-7,8-dihydropterin diphosphate + 4-Aminobenzoate <=> Diphosphate + Dihydropteroate (R03067, EC 2.5.1.15). Catalysed by dihydropteroate synthase: folP.
(11) Dihydropteroate => Dihydrofolate. ATP + Dihydropteroate + L-Glutamate <=> ADP + Orthophosphate + Dihydrofolate (R02237, EC 6.3.2.12, 6.3.2.17). Catalysed by dihydrofolate synthase / folylpolyglutamate synthase: D5F53_22085.
(12) Dihydrofolate <=> Tetrahydrofolate. Tetrahydrofolate + NAD+ <=> Dihydrofolate + NADH + H+ (R00936, EC 1.5.1.3). Catalysed by dihydrofolate reductase: D5F53_17610. Alternatively: Tetrahydrofolate + NADP+ <=> Dihydrofolate + NADPH + H+ (R00939, EC 1.5.1.3). Catalysed by dihydrofolate reductase: D5F53_17610.

Further reactions
  GTP => 2,5-Diamino-6-(5-phospho-D-ribosylamino)pyrimidin-4(3H)-one. GTP + 4 H2O <=> Formate + 2,5-Diamino-6-(5-phospho-D-ribosylamino)pyrimidin-4(3H)-one + 2 Orthophosphate (R00425, EC 3.5.4.25). Catalysed by 3,4-dihydroxy 2-butanone 4-phosphate synthase / GTP cyclohydrolase II: D5F53_18885.
  7,8-Dihydroneopterin 3'-triphosphate => 6-Pyruvoyltetrahydropterin. 7,8-Dihydroneopterin 3'-triphosphate <=> 6-Pyruvoyltetrahydropterin + Triphosphate (R04286, EC 4.2.3.12). Catalysed by 6-pyruvoyltetrahydropterin/6-carboxytetrahydropterin synthase: queD.
  7,8-Dihydroneopterin => 7,8-Dihydroxanthopterin. 7,8-Dihydroneopterin + Oxygen <=> 7,8-Dihydroxanthopterin + Formate + Glycolaldehyde (R11037, EC 1.13.11.81). Catalysed by 7,8-dihydroneopterin aldolase/epimerase/oxygenase: folB.
  7,8-Dihydroneopterin <=> 7,8-Dihydromonapterin (R11073, EC 5.1.99.8). Catalysed by 7,8-dihydroneopterin aldolase/epimerase/oxygenase: folB.
  Dihydrofolate <=> Folate. Dihydrofolate + NAD+ <=> Folate + NADH + H+ (R02235, EC 1.5.1.3). Catalysed by dihydrofolate reductase: D5F53_17610.
  Folate => Tetrahydrofolate. Tetrahydrofolate + 2 NAD+ <=> Folate + 2 NADH + 2 H+ (R00937, EC 1.5.1.3). Catalysed by dihydrofolate reductase: D5F53_17610.
  Tetrahydrofolate <=> THF-L-glutamate. ATP + Tetrahydrofolate + L-Glutamate <=> ADP + Orthophosphate + THF-L-glutamate (R00942, EC 6.3.2.17). Catalysed by dihydrofolate synthase / folylpolyglutamate synthase: D5F53_22085.
  Folate => Tetrahydrofolate. Tetrahydrofolate + 2 NADP+ <=> Folate + 2 NADPH + 2 H+ (R00940, EC 1.5.1.3). Catalysed by dihydrofolate reductase: D5F53_17610.
  Dihydrofolate <=> Folate. Dihydrofolate + NADP+ <=> Folate + NADPH + H+ (R02236, EC 1.5.1.3). Catalysed by dihydrofolate reductase: D5F53_17610.
  4a-Hydroxytetrahydrobiopterin => Dihydrobiopterin. 4a-Hydroxytetrahydrobiopterin <=> Dihydrobiopterin + H2O (R04734, EC 4.2.1.96). Catalysed by 4a-hydroxytetrahydrobiopterin dehydratase: D5F53_29485.
  7,8-Dihydrobiopterin => Tetrahydrobiopterin. Tetrahydrobiopterin + NADP+ <=> 7,8-Dihydrobiopterin + NADPH + H+ (R11765, EC 1.5.1.3). Catalysed by dihydrofolate reductase: D5F53_17610.
  Molybdoenzyme molybdenum cofactor => Guanylyl molybdenum cofactor. Molybdoenzyme molybdenum cofactor + GTP <=> Guanylyl molybdenum cofactor + Diphosphate (R11581, EC 2.7.7.77). Catalysed by molybdenum cofactor guanylyltransferase: D5F53_32080.
  4-Amino-4-deoxychorismate => 4-Aminobenzoate. 4-Amino-4-deoxychorismate <=> 4-Aminobenzoate + Pyruvate (R05553, EC 4.1.3.38). Catalysed by 4-amino-4-deoxychorismate lyase: D5F53_29615.
  Chorismate => 4-Amino-4-deoxychorismate. Chorismate + 2 L-Glutamine + H2O <=> 4-Amino-4-deoxychorismate + 2 L-Glutamate + Ammonia (R12939, EC 2.6.1.123). Catalysed by 4-amino-4-deoxychorismate synthase (2-amino-4-deoxychorismate-forming) component II: D5F53_29620; 4-amino-4-deoxychorismate synthase (2-amino-4-deoxychorismate-forming) component I: D5F53_29625.
  THF-polyglutamate <=> THF-polyglutamate. ATP + THF-polyglutamate(n) + L-Glutamate <=> ADP + Orthophosphate + THF-polyglutamate(n+1) (R04241, EC 6.3.2.17). Catalysed by dihydrofolate synthase / folylpolyglutamate synthase: D5F53_22085.

Modules complete in this genome
  Molybdenum cofactor biosynthesis, GTP => molybdenum cofactor (M00880)
  PreQ1 biosynthesis, GTP => 7-Aminomethyl-7-deazaguanine (M00988)
